# Multi-process regulation > circadian clock system > morning element regulation

Organism: Glycine max
Source: MapMan bin assignment (MapMan store resource 533)

Multi-process regulation > circadian clock system > morning element regulation > activation factor (LWD) (2):
LOC100818850, LOC100779365

Multi-process regulation > circadian clock system > morning element regulation > activation factor (TCP20) (2):
- LOC100778951 (transcription factor TCP20)
- LOC100800779 (transcription factor TCP20-like)

Multi-process regulation > circadian clock system > morning element regulation > repression factor (CHE) (5):
LOC100782271, LOC100786264, LOC100795254, LOC100799005, LOC100800443

Multi-process regulation > circadian clock system > morning element regulation > repression factor (TZP) (4):
glyma.20g205300, LOC100798639, LOC100799306, LOC100811424

Identifier: 27.1.5
Parent bin: Multi-process regulation > circadian clock system
Child terms with annotated genes: Multi-process regulation > circadian clock system > morning element regulation > activation factor (LWD) (2); Multi-process regulation > circadian clock system > morning element regulation > activation factor (TCP20) (2); Multi-process regulation > circadian clock system > morning element regulation > repression factor (CHE) (5); Multi-process regulation > circadian clock system > morning element regulation > repression factor (TZP) (4)
